Protoporphyrin-IX biosynthesis in Haloferula luteola

Class: Porphyrin-containing compound metabolism. Proteins placed by automatic annotation (unreviewed entries).

Sub-pathway: 5-aminolevulinate from L-glutamyl-tRNA(Glu)
Step 1 of 2: glutamyl-tRNA reductase (EC 1.2.1.70). Genes: hemA (HNR46_001428, A0A840V6E5)
  (S)-4-amino-5-oxopentanoate + tRNA(Glu) + NADP(+) = L-glutamyl-tRNA(Glu) + NADPH + H(+) [RHEA:12344]
Step 2 of 2: glutamate-1-semialdehyde 2,1-aminomutase (EC 5.4.3.8). Genes: hemL (HNR46_000534, A0A840V8M7)
  (S)-4-amino-5-oxopentanoate = 5-aminolevulinate [RHEA:14265]

Sub-pathway: coproporphyrinogen-III from 5-aminolevulinate
Step 1 of 4: porphobilinogen synthase (EC 4.2.1.24). Genes: HNR46_002238 (A0A840V0W3)
  2 5-aminolevulinate = porphobilinogen + 2 H2O + H(+) [RHEA:24064]
